Organism: Tolypothrix sp. PCC 7601, genome GCF_025677855.1 (Cyanobacteriota); 7 of 9 orthologous groups of one pathway present.

- FolE, GTP cyclohydrolase I (COG0302; EC 3.5.4.16): HG267_RS10975 (WP_045869006.1, 235 aa), HG267_RS30025 (WP_045871306.1, 211 aa)
  GTP + H2O = 7,8-dihydroneopterin 3'-triphosphate + formate + H(+)
- NIF3, GTP cyclohydrolase II (COG0327; EC 3.5.4.16): HG267_RS36010 (WP_045873917.1, 263 aa)
  GTP + H2O = 7,8-dihydroneopterin 3'-triphosphate + formate + H(+)
- FolB, Dihydroneopterin aldolase (COG1539; EC 4.1.2.25): HG267_RS12250 (WP_045869223.1, 122 aa)
  7,8-dihydroneopterin = 6-hydroxymethyl-7,8-dihydropterin + glycolaldehyde
- FolK, 7,8-dihydro-6-hydroxymethylpterin-pyrophosphokinase (COG0801; EC 2.7.6.3): HG267_RS16315 (WP_045871889.1, 170 aa)
  6-hydroxymethyl-7,8-dihydropterin + ATP = (7,8-dihydropterin-6-yl)methyl diphosphate + AMP + H(+)
- FolP, Dihydropteroate synthase (COG0294; EC 2.5.1.15): HG267_RS14735 (WP_071989454.1, 284 aa), HG267_RS20935 (WP_045873300.1, 127 aa)
  (7,8-dihydropterin-6-yl)methyl diphosphate + 4-aminobenzoate = 7,8-dihydropteroate + diphosphate
- FolC, Folylpolyglutamate synthase/Dihydrofolate synthase (COG0285; EC 6.3.2.12;EC 6.3.2.17): HG267_RS16725 (WP_045870143.1, 415 aa)
  7,8-dihydropteroate + L-glutamate + ATP = 7,8-dihydrofolate + ADP + phosphate + H(+); (6S)-5,6,7,8-tetrahydrofolyl-(gamma-L-Glu)(n) + L-glutamate + ATP = (6S)-5,6,7,8-tetrahydrofolyl-(gamma-L-Glu)(n+1) + ADP + phosphate + H(+)
- FolA, Dihydrofolate reductase (COG0262; EC 1.5.1.3): HG267_RS32685 (WP_045874551.1, 196 aa)
  (6S)-5,6,7,8-tetrahydrofolate + NADP(+) = 7,8-dihydrofolate + NADPH + H(+)
Not found in this genome: FolE2 (COG1469), PhoA (COG1785)

Pathway or system: Folate biosynthesis.
